CRISPR-Cas system in Fructilactobacillus sanfranciscensis LS451

Genome GCF_009496975.1 (Bacilli); 2 of 46 orthologous groups present.

- Cas1, CRISPR-Cas system-associated integrase Cas1 (COG1518): LS451_RS04405 (WP_056958675.1, 301 aa)
- Cas9, CRISPR-Cas system type-II protein Cas9 (COG3513): LS451_RS04410 (WP_056958673.1, 1329 aa)
Not found in this genome: Cas3 (COG1203), Csm5 (COG1332), Cmr4 (COG1336), Csm3 (COG1337), Cas2 (COG1343), Cas10 (COG1353), Cmr1 (COG1367), Csm2 (COG1421), Cas4 (COG1468), Csx1 (COG1517), Csm4 (COG1567), Cas6 (COG1583), Cmr6 (COG1604), Cas5 (COG1688), Cmr3 (COG1769), Cas7 (COG1857), Cas3 (COG2254), Cmr5 (COG3337), Csa3 (COG3415), Cas7 (COG3649), Csm6 (COG4006), Cas4 (COG4343), Cas6a (COG5551), Cas10d (COG5930), Cas12a (COG5931), Cas3f (COG5932), Cas5f (COG5933), Cas6e (COG5934), Cas6f (COG5935), Cas7f (COG5936), Cas8a4 (COG5937), Cas8b1 (COG5938), Cas8b2 (COG5939), Cas8b3 (COG5940), Cas8c (COG5941), Cas8e (COG5942), Cas8f (COG5943), Cas8g1 (COG5944), Csb1gr7 (COG5945), Csb5gr5 (COG5946), Csc1gr5 (COG5947), Csc2gr7 (COG5948), Cse2gr11 (COG5949), Csx10gr5 (COG5950)
